Carbohydrate-active enzymes of one genome, by CAZy family (locus or protein name [GenBank protein]).
Glycoside Hydrolases (GH) in 19 proteins; GlycosylTransferases (GT) in 34 proteins; Carbohydrate Esterases (CE) in 3 proteins; Auxiliary Activitys (AA) in 1 proteins; Carbohydrate-Binding Modules (CBM) in 5 proteins

GH3
  LDO51_17645 (NagZ) [UBX48934.1]
  LDO51_11040 [UBX47730.1]
GH13
  LDO51_04025 [UBX50000.1]
GH23
  LDO51_19175 (MltF) [UBX49216.1]
  LDO51_11255 (MltC) [UBX47766.1]
  LDO51_14335 [UBX48323.1]
  LDO51_09955 (SltY) [UBX47524.1]
GH23+CBM50+CBM50
  LDO51_10630 (MltD) [UBX47654.1]
GH32
  LDO51_03695 [UBX49936.1]
GH73
  LDO51_13595 (FlgJ) [UBX48186.1]
GH102
  LDO51_02400 (MltA) [UBX49692.1]
GH103
  LDO51_15410 [UBX48520.1]
GH105
  LDO51_10210 [UBX47573.1]
GH154
  LDO51_10145 [UBX47560.1]
GHnc
  LDO51_08345 [UBX50779.1]
  LDO51_09800 [UBX47495.1]
  LDO51_17685 (MltG) [UBX48941.1]
GT2
  LDO51_08935 [UBX50887.1]
  LDO51_05785 [UBX50299.1]
  LDO51_05920 [UBX50323.1]
  LDO51_05760 [UBX50294.1]
  LDO51_11190 [UBX47756.1]
  LDO51_11165 [UBX47752.1]
  LDO51_14430 (ArnC) [UBX48339.1]
GT4
  LDO51_05770 [UBX50296.1]
  LDO51_05945 [UBX50328.1]
  LDO51_11175 [UBX47754.1]
GT5
  LDO51_04045 (GlgA) [UBX50002.1]
GT8
  LDO51_05935 [UBX50326.1]
  LDO51_05930 [UBX50325.1]
GT9
  LDO51_05890 (RfaC) [UBX50317.1]
  LDO51_05950 (RfaQ) [UBX50329.1]
  LDO51_05885 (RfaF) [UBX50316.1]
GT14
  LDO51_11185 [UBX47755.1]
GT19
  LDO51_02230 (LpxB) [UBX49658.1]
GT26
  LDO51_05045 (RffM) [UBX50173.1]
GT28
  LDO51_00700 (MurG) [UBX49380.1]
GT30
  LDO51_05900 (WaaA) [UBX50319.1]
GT35
  LDO51_04050 (GlgP) [UBX50003.1]
GT51
  LDO51_06535 (MrcA) [UBX50439.1]
  LDO51_01435 (MrcB) [UBX49521.1]
  LDO51_19005 (PbpC) [UBX49182.1]
  LDO51_02995 (MtgA) [UBX49802.1]
GT56
  LDO51_05055 [UBX50175.1]
GT83
  LDO51_08395 (ArnT) [UBX50788.1]
  LDO51_14445 (ArnT) [UBX48342.1]
GT119
  LDO51_00705 (FtsW) [UBX49381.1]
  LDO51_11820 (MrdB) [UBX47865.1]
GT120
  LDO51_05050 (WzyE) [UBX50174.1]
GT121
  LDO51_05915 [UBX50322.1]
GT129
  LDO51_05765 (fragment) [UBX50295.1]
CE9
  LDO51_11995 (NagA) [UBX47892.1]
  LDO51_10195 (NagA) [UBX47570.1]
CE11
  LDO51_00670 (LpxC) [UBX49375.1]
AA10
  LDO51_15950 [UBX48623.1]
CBM48+GH13
  LDO51_04030 (GlgB) [UBX51010.1]
  LDO51_04035 (GlgX) [UBX50001.1]
CBM50
  LDO51_15265 (MepM) [UBX48491.1]
  LDO51_02015 (NlpD) [UBX49623.1]

This is Providencia alcalifaciens LHC2-1.